Pathway: Phenylalanine metabolism - Electrophorus electricus (electric eel)
KEGG pathway eee00360
Organism: Electrophorus electricus (electric eel) (Eukaryotes > Animals > Fishes > Gymnotiformes)
Genes are placed on KEGG's reference pathway by orthology. The organism may not use every step.
Class: Metabolism > Amino acid metabolism

Reactions:
* Phenylpyruvate <=> L-Phenylalanine. L-Phenylalanine + 2-Oxoglutarate <=> Phenylpyruvate + L-Glutamate (R00694, EC 2.6.1.1, 2.6.1.5). Catalysed by tyrosine aminotransferase: tat (113577196); aspartate aminotransferase, cytoplasmic: got1l1 (113578765), got1 (113585466); aspartate aminotransferase, mitochondrial: got2a (113573615).
* Phenylpyruvate => 2-Hydroxyphenylacetate. Phenylpyruvate + Oxygen <=> 2-Hydroxyphenylacetate + CO2 (R01372, EC 1.13.11.27). Catalysed by 4-hydroxyphenylpyruvate dioxygenase: hpda (113577579), hpdb (113588671).
* Phenylacetaldehyde <=> Phenylacetic acid. Phenylacetaldehyde + NAD+ + H2O <=> Phenylacetic acid + NADH + H+ (R02536, EC 1.2.1.5). Catalysed by aldehyde dehydrogenase (NAD(P)+): aldh3b1 (113574356).
* Phenylacetaldehyde <=> Phenylacetic acid. Phenylacetaldehyde + NADP+ + H2O <=> Phenylacetic acid + NADPH + H+ (R02537, EC 1.2.1.5). Catalysed by aldehyde dehydrogenase (NAD(P)+): aldh3b1.
* Phenylpyruvate <=> 2-Hydroxy-3-phenylpropenoate (R01378, EC 5.3.2.1). Catalysed by phenylpyruvate tautomerase: mif (113570789).
* L-Phenylalanine => Phenylpyruvate. L-Phenylalanine + H2O + Oxygen <=> Phenylpyruvate + Ammonia + Hydrogen peroxide (R00689, EC 1.4.3.2). Catalysed by L-amino-acid oxidase: il4i1 (113579601).
* L-Phenylalanine => Phenethylamine. L-Phenylalanine <=> Phenethylamine + CO2 (R00699, EC 4.1.1.28). Catalysed by aromatic-L-amino-acid/L-tryptophan decarboxylase: ddc (113586562).
* Phenethylamine <=> Phenylacetaldehyde. Phenethylamine + Oxygen + H2O <=> Phenylacetaldehyde + Ammonia + Hydrogen peroxide (R02613, EC 1.4.3.21, 1.4.3.4). Catalysed by monoamine oxidase: maoa (113574379), si:ch211-127i16.2 (113576259); primary-amine oxidase: 113580892.
* L-Phenylalanine => L-Tyrosine. Tetrahydrobiopterin + L-Phenylalanine + Oxygen <=> Dihydrobiopterin + L-Tyrosine + H2O (R01795, EC 1.14.16.1). Catalysed by phenylalanine-4-hydroxylase: pah (113584588).
